firefly bioluminescence in Oribacterium sp. NK2B42
Subsystem of Oribacterium_sp._NK2B42_[OrispNK2B42_FD]-draft (thh32/MiMiC2), a genome-scale metabolic model of Oribacterium sp. NK2B42. It holds 14 reactions and 4 genes.

- H2O + CELB → 2 beta-D-Glucose in the cytosol. cellobiose glucohydrolase (EC 3.2.1.21), encoded by scaffold00002_175439_176845 or scaffold00009_32525_31092 or scaffold00019_43705_42263 or scaffold00027_16045_14624.
- H2O + CELB → 2 D-Glucose in the cytosol. cellobiose glucohydrolase (EC 3.2.1.21), encoded by scaffold00002_175439_176845 or scaffold00009_32525_31092 or scaffold00019_43705_42263 or scaffold00027_16045_14624.
- H2O + alpha-Methyl-D-glucoside ⇌ D-Glucose + Methanol in the cytosol. beta-glucosidase (methyl-alpha-D-glucoside) (EC 3.2.1.21), encoded by scaffold00002_175439_176845 or scaffold00009_32525_31092 or scaffold00019_43705_42263 or scaffold00027_16045_14624.
- H2O + beta-Methylglucoside ⇌ D-Glucose + Methanol in the cytosol. beta-glucosidase (EC 3.2.1.21), encoded by scaffold00002_175439_176845 or scaffold00009_32525_31092 or scaffold00019_43705_42263 or scaffold00027_16045_14624.
- H2O + beta-D-Glucosyl-2-coumarinate → D-Glucose + 2-Coumarinate in the cytosol. beta-D-Glucosyl-2-coumarinate glucohydrolase (EC 3.2.1.21), encoded by scaffold00002_175439_176845 or scaffold00009_32525_31092 or scaffold00019_43705_42263 or scaffold00027_16045_14624.
- H2O + D-Glucoside → D-Glucose + ROH in the cytosol. D-Glucoside glucohydrolase (EC 3.2.1.21), encoded by scaffold00002_175439_176845 or scaffold00009_32525_31092 or scaffold00019_43705_42263 or scaffold00027_16045_14624.
- H2O + Cyanoglycoside → D-Glucose + Cyanohydrin in the cytosol. Cyanoglycoside glucohydrolase (EC 3.2.1.21), encoded by scaffold00002_175439_176845 or scaffold00009_32525_31092 or scaffold00019_43705_42263 or scaffold00027_16045_14624. KEGG R04949; MetaNetX MNXR109242.
- H2O + beta-Cellobiose → 2 beta-D-Glucose in the cytosol. cellobiose glucohydrolase (EC 3.2.1.21), encoded by scaffold00002_175439_176845 or scaffold00009_32525_31092 or scaffold00019_43705_42263 or scaffold00027_16045_14624.
- H2O + alpha-Cellobiose → 2 ALPHA-D-GLUCOSE in the cytosol. cellobiose glucohydrolase (EC 3.2.1.21), encoded by scaffold00002_175439_176845 or scaffold00009_32525_31092 or scaffold00019_43705_42263 or scaffold00027_16045_14624.
- H2O + Cyanoglycoside → beta-D-Glucose + Cyanohydrin in the cytosol. Cyanoglycoside glucohydrolase (EC 3.2.1.21), encoded by scaffold00002_175439_176845 or scaffold00009_32525_31092 or scaffold00019_43705_42263 or scaffold00027_16045_14624.
- H2O + Cyanoglycoside → Cyanohydrin + ALPHA-D-GLUCOSE in the cytosol. Cyanoglycoside glucohydrolase (EC 3.2.1.21), encoded by scaffold00002_175439_176845 or scaffold00009_32525_31092 or scaffold00019_43705_42263 or scaffold00027_16045_14624.
- H2O + beta-D-Glucosyl-2-coumarinate → beta-D-Glucose + 2-Coumarinate in the cytosol. beta-D-Glucosyl-2-coumarinate glucohydrolase (EC 3.2.1.21), encoded by scaffold00002_175439_176845 or scaffold00009_32525_31092 or scaffold00019_43705_42263 or scaffold00027_16045_14624.
- H2O + beta-D-Glucosyl-2-coumarinate → 2-Coumarinate + ALPHA-D-GLUCOSE in the cytosol. beta-D-Glucosyl-2-coumarinate glucohydrolase (EC 3.2.1.21), encoded by scaffold00002_175439_176845 or scaffold00009_32525_31092 or scaffold00019_43705_42263 or scaffold00027_16045_14624.
- H2O + Cellulose → beta-D-Glucose in the cytosol. 1,4-beta-D-Glucan glucohydrolase (EC 3.2.1.21), encoded by scaffold00002_175439_176845 or scaffold00009_32525_31092 or scaffold00019_43705_42263 or scaffold00027_16045_14624.

Genes: scaffold00002_175439_176845, scaffold00009_32525_31092, scaffold00019_43705_42263, scaffold00027_16045_14624